CDP-diacylglycerol biosynthesis in Sulfobacillus acidophilus DSM 10332

Class: Phospholipid metabolism. Proteins placed by automatic annotation (unreviewed entries).

Sub-pathway: CDP-diacylglycerol from sn-glycerol 3-phosphate
Step 3 of 3: phosphatidate cytidylyltransferase (EC 2.7.7.41). Genes: Sulac_1913 (G8U0V2)
  a 1,2-diacyl-sn-glycero-3-phosphate + CTP + H(+) = a CDP-1,2-diacyl-sn-glycerol + diphosphate [RHEA:16229]
